Organism: Quercus lobata
Source: MapMan bin assignment (PLAZA 5.0)

Genes assigned to this bin (1):
- PUR7 (purin 7)

MapMan bin: Nucleotide metabolism > purines > ribonucleotide (RN) anabolism > N-succinyl 5-aminoimidazole-4-carboxamide RN synthase
Identifier: 6.1.1.7
Parent bin: Nucleotide metabolism > purines > ribonucleotide (RN) anabolism
